Phytohormones
Ostreococcus lucimarinus, MapMan bin assignment (Mercator4 X4, Ensembl Plants 39)

Identifier: 11
Child terms with annotated genes: Phytohormones > abscisic acid (7); Phytohormones > auxin (1); Phytohormones > brassinosteroid (5); Phytohormones > cytokinin (4); Phytohormones > ethylene (1); Phytohormones > jasmonic acid (1); Phytohormones > salicylic acid (2)

Phytohormones > abscisic acid (7):
- OSTLU_49527 (hypothetical protein)
- OSTLU_45384 (hypothetical protein)
- ZEP (zeaxanthin epoxidase (ABA1) (NPQ2))
- OSTLU_89082 (hypothetical protein)
- OSTLU_93971 (predicted protein)
- OSTLU_28225 (predicted protein)
- OSTLU_8856 (predicted protein)

Phytohormones > auxin (1):
OSTLU_93051

Phytohormones > brassinosteroid (5):
OSTLU_29865, OSTLU_38393, OSTLU_49296, OSTLU_200, OSTLU_24166

Phytohormones > cytokinin (4):
- OSTLU_5500 (predicted protein)
- YvdD (lysine decarboxylase-related protein)
- OSTLU_38278 (predicted protein)
- OSTLU_8948 (hypothetical protein)

Phytohormones > ethylene (1):
OSTLU_94056

Phytohormones > jasmonic acid (1):
OSTLU_13743

Phytohormones > salicylic acid (2):
OSTLU_31926, OSTLU_37751
